A KEGG organism pathway
Organism: Candidatus Planktophila vernalis (Prokaryotes > Bacteria > Actinomycetota > Planktophila)
Genes are placed on KEGG's reference pathway by orthology. The organism may not use every step.

Reaction sequence 1:
1) L-Aspartate => 4-Phospho-L-aspartate. ATP + L-Aspartate <=> ADP + 4-Phospho-L-aspartate (R00480, EC 2.7.2.4). Catalysed by aspartate kinase: A7sIIA15_00285.
2) 4-Phospho-L-aspartate => L-Aspartate 4-semialdehyde. L-Aspartate 4-semialdehyde + Orthophosphate + NADP+ <=> 4-Phospho-L-aspartate + NADPH + H+ (R02291, EC 1.2.1.11). Catalysed by aspartate-semialdehyde dehydrogenase: A7sIIA15_00290.
3) L-Aspartate 4-semialdehyde <=> L-Homoserine. L-Homoserine + NAD+ <=> L-Aspartate 4-semialdehyde + NADH + H+ (R01773, EC 1.1.1.3). Catalysed by homoserine dehydrogenase: A7sIIA15_01570. Alternatively: L-Homoserine + NADP+ <=> L-Aspartate 4-semialdehyde + NADPH + H+ (R01775, EC 1.1.1.3). Catalysed by homoserine dehydrogenase: A7sIIA15_01570.
4) L-Homoserine => O-Phospho-L-homoserine. ATP + L-Homoserine <=> ADP + O-Phospho-L-homoserine (R01771, EC 2.7.1.39). Catalysed by homoserine kinase: A7sIIA15_01580.
5) O-Phospho-L-homoserine => L-Threonine. O-Phospho-L-homoserine + H2O <=> L-Threonine + Orthophosphate (R01466, EC 4.2.3.1). Catalysed by threonine synthase: A7sIIA15_01575.

Reaction sequence 2:
1) Choline => Betaine aldehyde. Choline + Acceptor <=> Betaine aldehyde + Reduced acceptor (R01025, EC 1.1.99.1). Catalysed by choline dehydrogenase: A7sIIA15_04885.
2) Betaine aldehyde => Betaine. Betaine aldehyde + NAD+ + H2O <=> Betaine + NADH + 2 H+ (R02565, EC 1.2.1.8). Catalysed by betaine-aldehyde dehydrogenase: A7sIIA15_02465, A7sIIA15_04905. Alternatively: Betaine aldehyde + NADP+ + H2O <=> Betaine + NADPH + 2 H+ (R02566, EC 1.2.1.8). Catalysed by betaine-aldehyde dehydrogenase: A7sIIA15_02465, A7sIIA15_04905.

Reaction sequence 3:
1) Glycine + Lipoylprotein <=> [Protein]-S8-aminomethyldihydrolipoyllysine + CO2 (R03425, EC 1.4.4.2). Catalysed by glycine cleavage system P protein (glycine dehydrogenase): A7sIIA15_03685.
2) [Protein]-S8-aminomethyldihydrolipoyllysine + Tetrahydrofolate <=> Dihydrolipoylprotein + 5,10-Methylenetetrahydrofolate + Ammonia (R04125, EC 2.1.2.10). Catalysed by glycine cleavage system T protein (aminomethyltransferase): A7sIIA15_03110.
3) Dihydrolipoylprotein => Lipoylprotein. Dihydrolipoylprotein + NAD+ <=> Lipoylprotein + NADH + H+ (R03815, EC 1.8.1.4). Catalysed by dihydrolipoyl dehydrogenase: A7sIIA15_03100.
4) From the substrate of step 2: Glycine + Tetrahydrofolate => Ammonia + 5,10-Methylenetetrahydrofolate. Glycine + Tetrahydrofolate + NAD+ <=> 5,10-Methylenetetrahydrofolate + Ammonia + CO2 + NADH + H+ (R01221, EC 1.4.1.27). Catalysed by glycine cleavage system P protein (glycine dehydrogenase): A7sIIA15_03685; dihydrolipoyl dehydrogenase: A7sIIA15_03100; glycine cleavage system T protein (aminomethyltransferase): A7sIIA15_03110; glycine cleavage system H protein: A7sIIA15_03710.

Further reactions:
  Glycine <=> L-Serine. 5,10-Methylenetetrahydrofolate + Glycine + H2O <=> Tetrahydrofolate + L-Serine (R00945, EC 2.1.2.1). Catalysed by glycine hydroxymethyltransferase: A7sIIA15_01610.
  L-Threonine <=> Glycine. L-Threonine <=> Glycine + Acetaldehyde (R00751, EC 4.1.2.48). Catalysed by threonine aldolase: A7sIIA15_04410.
  Aminoacetone => Methylglyoxal. Aminoacetone + H2O + Oxygen <=> Methylglyoxal + Ammonia + Hydrogen peroxide (R02529, EC 1.4.3.21). Catalysed by primary-amine oxidase: A7sIIA15_04875.
  Glycine <=> L-Allothreonine. L-Allothreonine <=> Glycine + Acetaldehyde (R06171, EC 4.1.2.48). Catalysed by threonine aldolase: A7sIIA15_04410.
  L-Serine => L-Tryptophan. L-Serine + Indoleglycerol phosphate <=> L-Tryptophan + D-Glyceraldehyde 3-phosphate + H2O (R02722, EC 4.2.1.20). Catalysed by tryptophan synthase alpha chain: A7sIIA15_04120; tryptophan synthase beta chain: A7sIIA15_04125.
  2-Phospho-D-glycerate <=> 3-Phospho-D-glycerate (R01518, EC 5.4.2.11). Catalysed by 2,3-bisphosphoglycerate-dependent phosphoglycerate mutase: A7sIIA15_06395.

This pathway is Glycine, serine and threonine metabolism - Candidatus Planktophila vernalis.
KEGG pathway pvn00260
Class: Metabolism > Amino acid metabolism

Serine is derived from 3-phospho-D-glycerate, an intermediate of glycolysis, and glycine is derived from serine. Threonine is an essential amino acid, which animals cannot synthesize. In bacteria and plants, threonine is derived from aspartate.

Modules complete in this genome:
  Threonine biosynthesis, aspartate => homoserine => threonine (M00018)
  Betaine biosynthesis, choline => betaine (M00555)
  Glycine cleavage system (M00621)
